L-threonine biosynthesis in Tortispora caseinolytica NRRL Y-17796

Class: Amino-acid biosynthesis. Proteins placed by automatic annotation (unreviewed entries).

Sub-pathway: L-threonine from L-aspartate
Step 3 of 5: homoserine dehydrogenase (EC 1.1.1.3). Genes: CANCADRAFT_131167 (A0A1E4TAX4)
  L-homoserine + NADP(+) = L-aspartate 4-semialdehyde + NADPH + H(+) [RHEA:15761]
Step 4 of 5: homoserine kinase (EC 2.7.1.39). Genes: CANCADRAFT_92624 (A0A1E4TLW7)
  L-homoserine + ATP = O-phospho-L-homoserine + ADP + H(+) [RHEA:13985]

Not placed at a step:
Other members. Genes: CANCADRAFT_74349 (A0A1E4TIV0)
